Peptidoglycan recycling in Bordetella genomosp. 12

Class: Cell wall biogenesis. Proteins placed by automatic annotation (unreviewed entries).

Member: anhydro-N-acetylmuramic acid kinase (EC 2.7.1.170). Genes: anmK (CAL22_02940, A0A261VTS0)
  1,6-anhydro-N-acetyl-beta-muramate + ATP + H2O = N-acetyl-D-muramate 6-phosphate + ADP + H(+) [RHEA:24952]
Member: UDP-N-acetylmuramate L-alanyl-gamma-D-glutamyl-meso-2,6-diaminoheptanedioate ligase (EC 6.3.2.45). Genes: mpl (CAL22_02715, A0A261VUM1)
  UDP-N-acetyl-alpha-D-muramate + L-alanyl-gamma-D-glutamyl-meso-2,6-diaminopimelate + ATP = UDP-N-acetyl-alpha-D-muramoyl-L-alanyl-gamma-D-glutamyl-meso-2,6-diaminopimelate + ADP + phosphate + H(+) [RHEA:29563]
Other members. Genes: nagZ (CAL22_14715, A0A261VAJ9)
